Pathway: Biosynthesis of various plant secondary metabolites - Ectopseudomonas composti ODT-54
KEGG pathway ecop00999
Organism: Ectopseudomonas composti ODT-54
Derived from the reference map by orthology, which does not show that the pathway is active here.
Only part of this genome's gene assignments is listed here.
Class: Metabolism > Biosynthesis of other secondary metabolites

Reactions:
  L-Methionine => S-Adenosyl-L-methionine. Orthophosphate + Diphosphate + S-Adenosyl-L-methionine <=> ATP + L-Methionine + H2O (R00177, EC 2.5.1.6). Catalysed by S-adenosylmethionine synthetase: metK (L0Y47_02370).
